Sulfur relay system - Amycolatopsis mongoliensis
KEGG pathway amog04122
Organism: Amycolatopsis mongoliensis (Prokaryotes > Bacteria > Actinomycetota > Amycolatopsis)
The steps and any description are KEGG's general ones. This genome's genes are matched to them by orthology.
Class: Genetic Information Processing > Folding, sorting and degradation

Ubiquitin and ubiquitin-like proteins (Ubls) are signalling messengers that control many cellular functions, such as cell proliferation, apoptosis, and DNA repair. It is suggested that Ub-protein modification evolved from prokaryotic sulfurtransfer systems. Molybdenum cofactor (Moco) and thiamin are sulfur-containing cofactors whose biosynthesis includes a key sulfur transfer step that uses unique sulfur carrier proteins, MoaD and ThiS. Ubiquitin, MoaD, and ThiS are all structurally related proteins whose C-termini are activated through adenylation by homologous E1-like enzymes. s2T biosynthesis may share similar chemistry with Moco and thiamin synthesis. In Saccharomyces cerevisiae, Urm1 and Uba4 function as part of a ubl protein conjugation system, though they have sequence homology to bacterial sulfur-transfer enzymes and the ability to function in sulfur transfer.

[Interactions and regulation (reference wiring, genes placed by orthology)]
* QRX60_02370 [iscS] activates QRX60_13445 [TST]/QRX60_25810 [TST].
* QRX60_00615 [moaD]/QRX60_16115 [moaD]/QRX60_20910 [moaD] binds moeZ.
* QRX60_02370 [iscS] activates moeZ.

[Genes]
* QRX60_02370: cysteine desulfurase family protein [K04487; EC 2.8.1.7]
* QRX60_13445: sulfurtransferase [K01011; EC 2.8.1.1, 2.8.1.2]
* QRX60_25810: sulfurtransferase [K01011; EC 2.8.1.1, 2.8.1.2]
* mnmA (QRX60_02365): tRNA 2-thiouridine(34) synthase MnmA [K00566; EC 2.8.1.13]
* moaA (QRX60_16120): GTP 3',8-cyclase MoaA [K03639; EC 4.1.99.22]
* QRX60_00615: MoaD/ThiS family protein [K03636]
* QRX60_16115: MoaD/ThiS family protein [K03636]
* QRX60_20910: MoaD/ThiS family protein [K03636]
* moeZ (QRX60_05715): adenylyltransferase/sulfurtransferase MoeZ [K21147; EC 2.7.7.80, 2.7.7.-, 2.8.1.11, 2.8.1.-]
* moaC (QRX60_16090): cyclic pyranopterin monophosphate synthase MoaC [K03637; EC 4.6.1.17]
* thiS (QRX60_15780): sulfur carrier protein ThiS [K03154]
* QRX60_20915: cysteine synthase [K21148; EC 2.5.1.113]
* QRX60_20905: M67 family metallopeptidase [K21140; EC 3.13.1.6]
